Streptococcus suis DAT299

Carbohydrate-active enzymes of this genome, by CAZy family (locus or protein name [GenBank protein]).
Taxonomy ID: 1307
Lineage: cellular organisms; Bacteria; Bacillati; Bacillota; Bacilli; Lactobacillales; Streptococcaceae; Streptococcus
Glycoside Hydrolases (GH) in 35 proteins; GlycosylTransferases (GT) in 25 proteins; Polysaccharide Lyases (PL) in 2 proteins; Carbohydrate Esterases (CE) in 2 proteins; Carbohydrate-Binding Modules (CBM) in 8 proteins

GH1 (4): DAT299_13120 [BCK43748.1]; DAT299_01550 [BCK42591.1]; DAT299_08560 (Lacg1) [BCK43292.1]; DAT299_19060 [BCK44342.1]
GH2 (1): DAT299_07520 (UidA) [BCK43188.1]
GH3 (4): DAT299_07590 [BCK43195.1]; DAT299_07600 [BCK43196.1]; DAT299_19670 [BCK44403.1]; DAT299_19690 [BCK44405.1]
GH4 (1): DAT299_19070 [BCK44343.1]
GH13 (2): DAT299_13530 (DexB) [BCK43789.1]; DAT299_01760 (TreA) [BCK42612.1]
GH16+GH20 (1): DAT299_11870 [BCK43623.1]
GH20 (1): DAT299_17100 (GcnA) [BCK44146.1]
GH23 (1): DAT299_09910 [BCK43427.1]
GH25 (1): DAT299_04450 [BCK42881.1]
GH32 (2): DAT299_05940 [BCK43030.1]; DAT299_15940 (ScrB) [BCK44030.1]
GH35 (1): DAT299_03770 [BCK42813.1]
GH36 (1): DAT299_01470 [BCK42583.1]
GH38 (1): DAT299_17120 [BCK44148.1]
GH73 (1): DAT299_06360 (fragment) [BCK43072.1]
GH77 (2): DAT299_03290 (MalM) [BCK42765.1]; DAT299_19540 (MalQ) [BCK44390.1]
GH85+CBM32 (1): DAT299_17150 [BCK44151.1]
GH88 (1): DAT299_07040 (UgL) [BCK43140.1]
GH92 (1): DAT299_17140 [BCK44150.1]
GH125 (1): DAT299_17130 [BCK44149.1]
GH170 (1): DAT299_19050 [BCK44341.1]
GHnc (2): DAT299_04730 [BCK42909.1]; DAT299_17750 [BCK44211.1]
GT2 (7): DAT299_06400 [BCK43076.1]; DAT299_12220 (RfaG) [BCK43658.1]; DAT299_06500 [BCK43086.1]; DAT299_06470 [BCK43083.1]; DAT299_08860 [BCK43322.1]; DAT299_19660 [BCK44402.1]; DAT299_16590 [BCK44095.1]
GT4 (6): DAT299_06480 [BCK43084.1]; DAT299_06490 [BCK43085.1]; DAT299_12230 (WbbK) [BCK43659.1]; DAT299_05610 [BCK42997.1]; DAT299_06390 [BCK43075.1]; DAT299_05600 [BCK42996.1]
GT5 (1): DAT299_08770 (GlgA) [BCK43313.1]
GT8 (1): DAT299_06460 [BCK43082.1]
GT28 (1): DAT299_04040 (MurG) [BCK42840.1]
GT35 (2): DAT299_03300 (Glgp_1) [BCK42766.1]; DAT299_12730 (Glgp_2) [BCK43709.1]
GT51 (3): DAT299_01030 (Pbp1B) [BCK42539.1]; DAT299_03460 (Pbp1A) [BCK42782.1]; DAT299_18280 (Pbp2A) [BCK44264.1]
GT119 (2): DAT299_04470 (FtsW) [BCK42883.1]; DAT299_13320 [BCK43768.1]
GTnc (2): DAT299_06520 [BCK43088.1]; DAT299_12250 [BCK43661.1]
PL8 (1): DAT299_07090 (HysA) [BCK43145.1]
PL12 (1): DAT299_07100 [BCK43146.1]
CE4 (1): DAT299_14290 (PgdA) [BCK43865.1]
CE9 (1): DAT299_06670 [BCK43103.1]
CBM41+CBM41+GH13+CBM41+CBM41+CBM48+GH13 (1): DAT299_18930 [BCK44329.1]
CBM48+GH13 (1): DAT299_08760 (GlgB) [BCK43312.1]
CBM50 (2): DAT299_01750 [BCK42611.1]; DAT299_20070 [BCK44443.1]
CBM68+CBM48+GH13 (1): DAT299_19600 [BCK44396.1]